Organism: Galbula dea. Proteins placed by automatic annotation (unreviewed entries).

Member: aldose 1-epimerase (EC 5.1.3.3). Genes: Galm (GALDEA_R02279, A0A7K9TGB4)
  alpha-D-glucose = beta-D-glucose [RHEA:10264]
  alpha-D-galactose = beta-D-galactose [RHEA:28675]
Member: UDP-glucose--hexose-1-phosphate uridylyltransferase (EC 2.7.7.12). Genes: Galt (GALDEA_R07524, A0A7K9TAM1)
  alpha-D-galactose 1-phosphate + UDP-alpha-D-glucose = alpha-D-glucose 1-phosphate + UDP-alpha-D-galactose [RHEA:13989]
Member: UDP-glucose 4-epimerase (EC 5.1.3.2); UDP-N-acetylglucosamine 4-epimerase (EC 5.1.3.7). Genes: Gale (GALDEA_R12971, A0A7K9TJ26)
  UDP-alpha-D-glucose = UDP-alpha-D-galactose [RHEA:22168]
  UDP-N-acetyl-alpha-D-glucosamine = UDP-N-acetyl-alpha-D-galactosamine [RHEA:20517]

Pathway: galactose metabolism (carbohydrate metabolism) in Galbula dea.
